Sulfur relay system - Shewanella halifaxensis
KEGG pathway shl04122
Organism: Shewanella halifaxensis (Prokaryotes > Bacteria > other Gammaproteobacteria > Shewanella)
Projected from a reference pathway through KEGG orthologs, so not all of it need apply to this organism.
Class: Genetic Information Processing > Folding, sorting and degradation

Interactions and regulation (reference wiring, genes placed by orthology):
- Shal_1572 [iscS] activates Shal_0012 [tusA]/Shal_2327 [tusA].
- Shal_0012 [tusA]/Shal_2327 [tusA] activates Shal_2082 [tusD].
- Shal_2082 [tusD] activates Shal_2081 [tusC] and Shal_2079 [tusE].
- Shal_2079 [tusE] activates Shal_1715 [mnmA] by binding.
- Shal_0125 [moaD] binds Shal_4191 [moeB].
- Shal_0125 [moaD] activates Shal_0126 [MOCS2B].
- Shal_1572 [iscS] activates Shal_4191 [moeB].
- Shal_2080 [tusB] activates Shal_2081 [tusC].
- Shal_1572 [iscS] activates Shal_3075 [thiI].
- Shal_3075 [thiI] binds Shal_1902 [thiF].
- Shal_1903 [thiS] activates Shal_1902 [thiF].

Genes:
- Shal_1572: cysteine desulfurase IscS [K04487; EC 2.8.1.7]
- Shal_0012: SirA family protein [K04085; EC 2.8.1.-]
- Shal_2327: SirA family protein [K04085; EC 2.8.1.-]
- Shal_2080: DsrH family protein [K07237]
- Shal_2081: DsrE family protein [K07236]
- Shal_2082: DsrE family protein [K07235; EC 2.8.1.-]
- Shal_2079: DsrC family protein [K11179; EC 2.8.1.-]
- Shal_1715: tRNA (5-methylaminomethyl-2-thiouridylate)-methyltransferase [K00566; EC 2.8.1.13]
- Shal_0126: molybdopterin biosynthesis MoaE protein [K03635; EC 2.8.1.12]
- Shal_0144: molybdenum cofactor biosynthesis protein A [K03639; EC 4.1.99.22]
- Shal_0122: molybdenum cofactor biosynthesis protein A [K03639; EC 4.1.99.22]
- Shal_0125: molybdopterin converting factor, subunit 1 [K03636]
- Shal_4191: molybdopterin synthase sulfurylase MoeB [K21029; EC 2.7.7.80]
- Shal_0124: molybdenum cofactor biosynthesis protein C [K03637; EC 4.6.1.17]
- Shal_0055: molybdenum cofactor synthesis domain [K03831; EC 2.7.7.75]
- Shal_0123: molybdenum cofactor biosynthesis protein B [K03638; EC 2.7.7.75]
- Shal_3075: thiamine biosynthesis/tRNA modification protein ThiI [K03151; EC 2.8.1.4]
- Shal_1903: thiamine biosynthesis protein ThiS [K03154]
- Shal_1902: UBA/THIF-type NAD/FAD binding protein [K03148; EC 2.7.7.73]
